Organism: Thellungiella parvula
Source: PlantRegMap
Method: promoter scan with the factor's binding motif, no further support

Genes with the motif in their promoter (182):
Tp1g00040, Tp1g01950, Tp1g03020, Tp1g07560, Tp1g07780, Tp1g08880, Tp1g09330, Tp1g09800, Tp1g11880, Tp1g13280, Tp1g14620, Tp1g15160, Tp1g18700, Tp1g22630, Tp1g24710, Tp1g25050, Tp1g25460, Tp1g28150, Tp1g29440, Tp1g29600, Tp1g36310, Tp1g38140, Tp1g38780, Tp1g39880, Tp1g40580,
Tp2g00050, Tp2g02340, Tp2g04750, Tp2g06650, Tp2g07870, Tp2g11470, Tp2g12160, Tp2g12230, Tp2g12730, Tp2g13590, Tp2g15830, Tp2g16220, Tp2g16740, Tp2g17330, Tp2g17560, Tp2g18370, Tp2g22020, Tp2g22310, Tp2g22690, Tp2g22890, Tp2g22900, Tp2g23070, Tp2g23890, Tp2g24330, Tp2g26040,
Tp2g26720, Tp2g27020, Tp2g27140, Tp2g27810, Tp3g00330, Tp3g04150, Tp3g04950, Tp3g05680, Tp3g06710, Tp3g08310, Tp3g08550, Tp3g08660, Tp3g09970, Tp3g10070, Tp3g12510, Tp3g12900, Tp3g13100, Tp3g15540, Tp3g15600, Tp3g16620, Tp3g17600, Tp3g18300, Tp3g19200, Tp3g21120, Tp3g23040,
Tp3g23540, Tp3g24290, Tp3g29900, Tp3g31210, Tp4g01390, Tp4g02210, Tp4g09040, Tp4g10870, Tp4g14550, Tp4g16180, Tp4g16460, Tp4g18150, Tp4g18600, Tp4g19440, Tp4g20630, Tp4g20890, Tp4g22270, Tp4g28880, Tp5g00010, Tp5g05280, Tp5g06190, Tp5g06340, Tp5g07800, Tp5g08090, Tp5g08530,
Tp5g10360, Tp5g11660, Tp5g12420, Tp5g14500, Tp5g15640, Tp5g15740, Tp5g15910, Tp5g22510, Tp5g23210, Tp5g23660, Tp5g23930, Tp5g25860, Tp5g25930, Tp5g25950, Tp5g27600, Tp5g31760, Tp5g32510, Tp5g33140, Tp5g34140, Tp5g34500, Tp5g35060, Tp5g35320, Tp5g35360, Tp6g02450, Tp6g03560,
Tp6g06530, Tp6g12170, Tp6g12360, Tp6g13000, Tp6g13020, Tp6g13140, Tp6g13390, Tp6g15410, Tp6g16230, Tp6g16240, Tp6g16340, Tp6g16470, Tp6g16510, Tp6g18570, Tp6g18820, Tp6g19250, Tp6g20690, Tp6g20970, Tp6g22630, Tp6g24200, Tp6g24470, Tp6g25080, Tp6g25540, Tp6g27600, Tp6g27870,
Tp6g29250, Tp6g29290, Tp6g29300, Tp6g31690, Tp6g32990, Tp6g34600, Tp6g34780, Tp6g37920, Tp6g38580, Tp6g38970, Tp6g40780, Tp7g00010, Tp7g01070, Tp7g01660, Tp7g02290, Tp7g06110, Tp7g06520, Tp7g09580, Tp7g11450, Tp7g13080, Tp7g15700, Tp7g17690, Tp7g20310, Tp7g20610, Tp7g21580,
Tp7g26600, Tp7g27220, Tp7g30590, Tp7g30600, Tp7g32150, Tp7g36310, Tp7g37310

Regulon: Tp_un0030_008 targets
